Pentose phosphate pathway in Brevibacterium ravenspurgense

Class: Carbohydrate degradation. Proteins placed by automatic annotation (unreviewed entries).

Sub-pathway: D-glyceraldehyde 3-phosphate and beta-D-fructose 6-phosphate from D-ribose 5-phosphate and D-xylulose 5-phosphate (non-oxidative stage)
Step 2 of 3: transaldolase (EC 2.2.1.2). Genes: tal (Bravens_01179, A0A150H7R8)
  D-sedoheptulose 7-phosphate + D-glyceraldehyde 3-phosphate = D-erythrose 4-phosphate + beta-D-fructose 6-phosphate [RHEA:17053]
